# Cobalamin transport and metabolism - Nitrosococcus oceani
KEGG pathway noc04980
Organism: Nitrosococcus oceani (Prokaryotes > Bacteria > other Gammaproteobacteria > Nitrosococcus)
The steps and any description are KEGG's general ones. This genome's genes are matched to them by orthology.
Class: Organismal Systems > Digestive system

Interactions and regulation (reference wiring, genes placed by orthology)
Noc_0867 [MMAB] activates Cob(II)alamin by binding.

Genes
Noc_0867: ATP:cob(I)alamin adenosyltransferase [K00798; EC 2.5.1.17]
Noc_1206: methionine synthase (B12-dependent) [K00548; EC 2.1.1.13]
